UMP biosynthesis via salvage pathway in Megamonas hypermegale

Class: Pyrimidine metabolism. Proteins placed by automatic annotation (unreviewed entries).

Sub-pathway: UMP from uracil
Step 1 of 1: uracil phosphoribosyltransferase (EC 2.4.2.9). Genes: upp (SAMEA4364220_01232, A0A239TSZ0)
  UMP + diphosphate = 5-phospho-alpha-D-ribose 1-diphosphate + uracil [RHEA:13017]
